Organism: Trochodendron aralioides
Source: MapMan bin assignment (PLAZA 5.0)

Genes assigned to this bin (1):
- TAR627G0508

MapMan bin: Protein homeostasis > protein quality control > smallHsp holdase chaperone activities > class-C-V protein
Identifier: 19.1.8.5
Parent bin: Protein homeostasis > protein quality control > smallHsp holdase chaperone activities
